Organism: Physcomitrella patens
Source: MossCyc enzyme list, placed on PMN pathways by enzyme name (computationally predicted pathway/genome database)

Steps:
1. H2O + agmatine => ammonium + N-carbamoylputrescine (EC 3.5.3.12)
   enzyme: agmatine deaminase, encoded by Pp3c13_22750, Pp3c14_21790
2. 2 H+ + N-carbamoylputrescine + H2O => putrescine + CO2 + ammonium (EC 3.5.1.53)
   enzyme: N-carbamoylputrescine amidohydrolase, encoded by Pp3c18_8260
3. S-adenosyl-L-methionine + H+ => S-adenosyl 3-(methylsulfanyl)propylamine + CO2 (EC 4.1.1.50)
   enzyme: S-adenosylmethionine decarboxylase, encoded by Pp3c20_3610, Pp3c23_21570, Pp3c15_18500, Pp3c15_18520, Pp3c9_12070, Pp3c9_12120
4. putrescine + S-adenosyl 3-(methylsulfanyl)propylamine => H+ + spermidine + S-methyl-5'-thioadenosine (EC 2.5.1.16)
   enzyme: spermidine synthase, encoded by Pp3c17_2650, Pp3c2_2980, Pp3c14_14230, Pp3c1_32030, Pp3c16_1090, Pp3c17_5630
5. spermidine + S-adenosyl 3-(methylsulfanyl)propylamine => H+ + spermine + S-methyl-5'-thioadenosine (EC 2.5.1.22)
   no enzyme is linked to this step in the database
   follows step 3

Genes (15): Pp3c13_22750, Pp3c14_21790, Pp3c18_8260, Pp3c20_3610, Pp3c23_21570, Pp3c15_18500, Pp3c15_18520, Pp3c9_12070, Pp3c9_12120, Pp3c17_2650, Pp3c2_2980, Pp3c14_14230, Pp3c1_32030, Pp3c16_1090, Pp3c17_5630

Pathway name: superpathway of polyamine biosynthesis

Identifier: PWYQT-94
Pathway class: Amide, Amidine, Amine, and Polyamine Biosynthesis
Sub-pathways: spermine biosynthesis; spermidine biosynthesis I
Linked pathways: L-arginine -> urea cycle -> L-arginine biosynthesis II (acetyl cycle)
Evidence in the reference record: computational

Summary (from the reference record of this pathway):
General Information: The polyamines (the most common of which are putrescine, spermidine and spermine) are a group of positively charged organic polycations that are involved in many biological processes, including binding to nucleic acids, stabilizing membranes, and stimulating several enzymes. In plants, polyamines have been involved in senescence and morphogenesis [PMID 11537482]. Their specific molecular functions in vivo are however not yet fully understood. putrescine and spermidine are found in all life forms, and spermine is found mostly in eukaryotes. putrescine is formed from L-arginine by arginine decarboxylase (ADC) (this pathway or, putatively, via putrescine biosynthesis I). [Note: putrescine can also be formed directly from L-ornithine by ornithine decarboxylase (ODC; EC 4.1.1.7). However, it has been shown in the literature that Arabidopsis thaliana most likely lacks enzymes catalyzing reaction EC 4.1.1.17 [PMID 11576438] (but is present in other plant species).] There are two flavors of the ADC pathway. In both cases L-arginine is first converted to agmatine by a biosynthetic arginine decarboxylase. However, in enterobacteria and mycobacteria agmatine is converted directly to putrescine by the enzyme agmatinase (this pathway), while in higher plants, Pseudomonas spp., Aeromonas spp., and lactic bacteria, agmatine is first hydrolyzed by agmatine deiminase into N-carbamoylputrescine and ammonia, and putrescine is formed by removal of the ureido group from N-carbamoylputrescine by the enzyme N-carbamoylputrescine amidohydrolase (this pathway). spermidine and spermine are formed by the addition of a propylamine moiety to putrescine and spermidine, catalyzed by aminopropyltransferases termed spermidine and spermine synthase, respectively. The propylamine group is transferred from S-adenosyl 3-(methylthio)propylamine, which is produced by the action of the pyruvoyl-containing enzyme adenosylmethionine decarboxylase. The other product of the aminopropyltransferase reaction is S-methyl-5'-thioadenosine (MTA), which is recycled back to L-methionine. Although, in Arabidopsis, several enzyme have been predicted to have agmanitase activity, allowing the direct conversion of agmatine into putrescine, their activity remains to be confirmed.
